A KEGG organism pathway
Organism: Staphylococcus capitis subsp. capitis (Prokaryotes > Bacteria > Bacilli > Staphylococcus)
Genes are placed on KEGG's reference pathway by orthology. The organism may not use every step.

Genes:
AYP1020_1138: 16S ribosomal RNA [K01977]
AYP1020_1252: 16S ribosomal RNA [K01977]
AYP1020_1357: 16S ribosomal RNA [K01977]
AYP1020_2209: 16S ribosomal RNA [K01977]
AYP1020_2259: 16S ribosomal RNA [K01977]
AYP1020_2262: 16S ribosomal RNA [K01977]
AYP1020_1135: 23S ribosomal RNA [K01980]
AYP1020_1251: 23S ribosomal RNA [K01980]
AYP1020_1356: 23S ribosomal RNA [K01980]
AYP1020_2210: 23S ribosomal RNA [K01980]
AYP1020_2260: 23S ribosomal RNA [K01980]
AYP1020_2264: 23S ribosomal RNA [K01980]
AYP1020_1134: 5S ribosomal RNA [K01985]
AYP1020_1250: 5S ribosomal RNA [K01985]
AYP1020_1355: 5S ribosomal RNA [K01985]
AYP1020_2211: 5S ribosomal RNA [K01985]
AYP1020_2250: 5S ribosomal RNA [K01985]
AYP1020_2261: 5S ribosomal RNA [K01985]
AYP1020_2265: 5S ribosomal RNA [K01985]
rpsA (AYP1020_0784): 30S ribosomal protein S1 [K02945]
rpsB (AYP1020_0565): 30S ribosomal protein S2 [K02967]
rpsC (AYP1020_1419): 30S ribosomal protein S3 [K02982]
rpsD (AYP1020_0999): 30S ribosomal protein S4 [K02986]
rpsE (AYP1020_1408): 30S ribosomal protein S5 [K02988]
rpsF (AYP1020_2130): 30S ribosomal protein S6 [K02990]
rpsG (AYP1020_2294): 30S ribosomal protein S7 [K02992]
rpsH (AYP1020_1411): 30S ribosomal protein S8 [K02994]
rpsI (AYP1020_1392): 30S ribosomal protein S9 [K02996]
rpsJ (AYP1020_1426): 30S ribosomal protein S10 [K02946]
rpsK (AYP1020_1400): 30S ribosomal protein S11 [K02948]
rpsL (AYP1020_2293): 30S ribosomal protein S12 [K02950]
rpsM (AYP1020_1401): 30S ribosomal protein S13 [K02952]
rpsN2 (AYP1020_0644): Alternate 30S ribosomal protein S14 [K02954]
rpsN1 (AYP1020_1412): 30S ribosomal protein S14 [K02954]
rpsO (AYP1020_0582): 30S ribosomal protein S15 [K02956]
rpsP (AYP1020_0547): 30S ribosomal protein S16 [K02959]
rpsQ (AYP1020_1416): 30S ribosomal protein S17 [K02961]
rpsR (AYP1020_2132): 30S ribosomal protein S18 [K02963]
rpsS (AYP1020_1421): 30S ribosomal protein S19 [K02965]
rpsT (AYP1020_0883): 30S ribosomal protein S20 [K02968]
rpsU (AYP1020_0873): 30S ribosomal protein S21 [K02970]
rplA (AYP1020_2286): 50S ribosomal protein L1 [K02863]
rplB (AYP1020_1422): 50S ribosomal protein L2 [K02886]
rplC (AYP1020_1425): 50S ribosomal protein L3 [K02906]
rplD (AYP1020_1424): 50S ribosomal protein L4 [K02926]
rplE (AYP1020_1413): 50S ribosomal protein L5 [K02931]
rplF (AYP1020_1410): 50S ribosomal protein L6 [K02933]
rplGB (AYP1020_2292): Ribosome-associated protein L7Ae-like protein [K07590]
rplI (AYP1020_2049): 50S ribosomal protein L9 [K02939]
rplJ (AYP1020_2287): 50S ribosomal protein L10 [K02864]
rplK (AYP1020_2285): 50S ribosomal protein L11 [K02867]
rplL (AYP1020_2288): 50S ribosomal protein L7/L12 [K02935]
rplM (AYP1020_1393): 50S ribosomal protein L13 [K02871]
rplN (AYP1020_1415): 50S ribosomal protein L14 [K02874]
rplO (AYP1020_1406): 50S ribosomal protein L15 [K02876]
rplP (AYP1020_1418): 50S ribosomal protein L16 [K02878]
rplQ (AYP1020_1398): 50S ribosomal protein L17 [K02879]
rplR (AYP1020_1409): 50S ribosomal protein L18 [K02881]
rplS (AYP1020_0550): 50S ribosomal protein L19 [K02884]
rplT (AYP1020_0961): 50S ribosomal protein L20 [K02887]
rplU (AYP1020_0938): 50S ribosomal protein L21 [K02888]
rplV (AYP1020_1420): 50S ribosomal protein L22 [K02890]
rplW (AYP1020_1423): 50S ribosomal protein L23 [K02892]
rplX (AYP1020_1414): 50S ribosomal protein L24 [K02895]
rplY (AYP1020_2233): General stress protein CTC [K02897]
rpmA (AYP1020_0936): 50S ribosomal protein L27 [K02899]
rpmB (AYP1020_0531): 50S ribosomal protein L28 [K02902]
rpmC (AYP1020_1417): 50S ribosomal protein L29 [K02904]
rpmD (AYP1020_1407): 50S ribosomal protein L30 [K02907]
rpmE2 (AYP1020_1307): 50S ribosomal protein L31 type B [K02909]
rpmF (AYP1020_0451): 50S ribosomal protein L32 [K02911]
rpmG2_1 (AYP1020_0643): 50S ribosomal protein L33 2 [K02913]
rpmG2_2 (AYP1020_0849): 50S ribosomal protein L33 2 [K02913]
rpmH (AYP1020_2064): 50S ribosomal protein L34 [K02914]
rpmI (AYP1020_0962): 50S ribosomal protein L35 [K02916]
rpmJ (AYP1020_1402): Ribosomal protein II [K02919]

The pathway described above: Ribosome - Staphylococcus capitis subsp. capitis
KEGG pathway scap03010
Class: Genetic Information Processing > Translation
